Phospholipid biosynthesis in Sulfuricella denitrificans skB26

Genome GCF_000297055.2 (Betaproteobacteria); 7 of 8 orthologous groups present.

- PlsC, 1-acyl-sn-glycerol-3-phosphate acyltransferase (COG0204; EC 2.3.1.51): SCD_RS12690 (WP_009207673.1, 238 aa), SCD_RS13620 (WP_009207487.1, 266 aa), SCD_RS13720 (WP_009207468.1, 277 aa)
  a 1-acyl-sn-glycero-3-phosphate + an acyl-CoA = a 1,2-diacyl-sn-glycero-3-phosphate + CoA
- CdsA, CDP-diglyceride synthetase (COG0575; EC 2.7.7.41): SCD_RS08070 (WP_009205592.1, 273 aa)
  a 1,2-diacyl-sn-glycero-3-phosphate + CTP + H(+) = a CDP-1,2-diacyl-sn-glycerol + diphosphate
- Cls, Phosphatidylserine/phosphatidylglycerophosphate/cardiolipin synthase (COG1502; EC 2.7.8.8): SCD_RS03320 (WP_009206543.1, 388 aa), SCD_RS11760 (WP_009205384.1, 193 aa), SCD_RS15245 (WP_051338867.1, 547 aa)
  a CDP-1,2-diacyl-sn-glycerol + L-serine = a 1,2-diacyl-sn-glycero-3-phospho-L-serine + CMP + H(+)
- Psd, Phosphatidylserine decarboxylase (COG0688; EC 4.1.1.65): SCD_RS04080 (WP_041673675.1, 218 aa)
  a 1,2-diacyl-sn-glycero-3-phospho-L-serine + H(+) = a 1,2-diacyl-sn-glycero-3-phosphoethanolamine + CO2
- PgsA, Phosphatidylglycerophosphate synthase (COG0558; EC 2.7.8.5): SCD_RS06420 (WP_009205923.1, 190 aa)
  a CDP-1,2-diacyl-sn-glycerol + sn-glycerol 3-phosphate = a 1,2-diacyl-sn-glycero-3-phospho-(1'-sn-glycero-3'-phosphate) + CMP + H(+)
- PgpA, Phosphatidylglycerophosphatase A (COG1267; EC 3.1.3.27): SCD_RS04200 (WP_021035778.1, 162 aa)
  a 1,2-diacyl-sn-glycero-3-phospho-(1'-sn-glycero-3'-phosphate) + H2O = a 1,2-diacyl-sn-glycero-3-phospho-(1'-sn-glycerol) + phosphate
- PgpB, Membrane-associated phospholipid phosphatase (COG0671; EC 3.1.3.27): SCD_RS08655 (WP_009204755.1, 267 aa)
  a 1,2-diacyl-sn-glycero-3-phospho-(1'-sn-glycero-3'-phosphate) + H2O = a 1,2-diacyl-sn-glycero-3-phospho-(1'-sn-glycerol) + phosphate
Not found in this genome: PlsB (COG2937)
